MapMan bin: Chromatin organisation > post-translational histone modification > histone methylation > JmjC-domain histone demethylase activities > histone demethylase (KDM5)
Species: Glycine max
Database: MapMan bin assignment (MapMan store resource 533)
Identifier: 12.3.1.4.3
Parent bin: Chromatin organisation > post-translational histone modification > histone methylation > JmjC-domain histone demethylase activities

Genes assigned to this bin (2):
- LOC100789512 (lysine-specific demethylase 5A)
- LOC100819576 (lysine-specific demethylase rbr-2)
